Nutrient uptake > metal homeostasis > copper > uptake transport
Cucumis sativus L., MapMan bin assignment (PLAZA 5.0)

Identifier: 25.4.3.2
Parent bin: Nutrient uptake > metal homeostasis > copper
Child terms with annotated genes: Nutrient uptake > metal homeostasis > copper > uptake transport > copper transporter (COPT) (6); Nutrient uptake > metal homeostasis > copper > uptake transport > copper chaperone (CCH) (2)

Nutrient uptake > metal homeostasis > copper > uptake transport > copper transporter (COPT) (6):
CsaV3_1G034650, CsaV3_1G035760, CsaV3_1G035770, CsaV3_3G034410, CsaV3_4G025720, CsaV3_6G031870

Nutrient uptake > metal homeostasis > copper > uptake transport > copper chaperone (CCH) (2):
- CsaV3_5G035570
- CsaV3_7G016200
